Pathway: Terpenoid backbone biosynthesis - Shewanella oneidensis
KEGG pathway son00900
Organism: Shewanella oneidensis (Prokaryotes > Bacteria > other Gammaproteobacteria > Shewanella)
Projected from a reference pathway through KEGG orthologs, so not all of it need apply to this organism.
Class: Metabolism > Metabolism of terpenoids and polyketides

Terpenoids, also known as isoprenoids, are a large class of natural products consisting of isoprene (C5) units. There are two biosynthetic pathways, the mevalonate pathway and the non-mevalonate pathway or the MEP/DOXP pathway, for the terpenoid building blocks: isopentenyl diphosphate (IPP) and dimethylallyl diphosphate (DMAPP). The action of prenyltransferases then generates higher-order building blocks: geranyl diphosphate (GPP), farsenyl diphosphate (FPP), and geranylgeranyl diphosphate (GGPP), which are the precursors of monoterpenoids (C10), sesquiterpenoids (C15), and diterpenoids (C20), respectively. Condensation of these building blocks gives rise to the precursors of sterols (C30) and carotenoids (C40). The MEP/DOXP pathway is absent in higher animals and fungi, but in green plants the MEP/DOXP and mevalonate pathways co-exist in separate cellular compartments. The MEP/DOXP pathway, operating in the plastids, is responsible for the formation of essential oil monoterpenes and linalyl acetate, some sesquiterpenes, diterpenes, and carotenoids and phytol. The mevalonate pathway, operating in the cytosol, gives rise to triterpenes, sterols, and most sesquiterpenes.

## C5 isoprenoid biosynthesis, non-mevalonate pathway (module M00096, partly present)
1. D-Glyceraldehyde 3-phosphate + Pyruvate <=> 1-Deoxy-D-xylulose 5-phosphate. Pyruvate + D-Glyceraldehyde 3-phosphate <=> 1-Deoxy-D-xylulose 5-phosphate + CO2 (R05636, EC 2.2.1.7). Catalysed by 1-deoxy-D-xylulose-5-phosphate synthase: dxs (SO_1525).
2. 1-Deoxy-D-xylulose 5-phosphate => 2-C-Methyl-D-erythritol 4-phosphate. 2-C-Methyl-D-erythritol 4-phosphate + NADP+ <=> 1-Deoxy-D-xylulose 5-phosphate + NADPH + H+ (R05688, EC 1.1.1.267). Catalysed by 1-deoxy-D-xylulose-5-phosphate reductoisomerase: dxr (SO_1635).
3. 2-C-Methyl-D-erythritol 4-phosphate => 4-(Cytidine 5'-diphospho)-2-C-methyl-D-erythritol. 2-C-Methyl-D-erythritol 4-phosphate + CTP <=> 4-(Cytidine 5'-diphospho)-2-C-methyl-D-erythritol + Diphosphate (R05633, EC 2.7.7.60). Catalysed by 2-C-methyl-D-erythritol 4-phosphate cytidylyltransferase: ispD (SO_3438).
4. 4-(Cytidine 5'-diphospho)-2-C-methyl-D-erythritol => 2-Phospho-4-(cytidine 5'-diphospho)-2-C-methyl-D-erythritol. 4-(Cytidine 5'-diphospho)-2-C-methyl-D-erythritol + ATP <=> 2-Phospho-4-(cytidine 5'-diphospho)-2-C-methyl-D-erythritol + ADP (R05634, EC 2.7.1.148). Catalysed by 4-diphosphocytidyl-2-C-methyl-D-erythritol kinase: ispE (SO_3836).
5. 2-Phospho-4-(cytidine 5'-diphospho)-2-C-methyl-D-erythritol => 2-C-Methyl-D-erythritol 2,4-cyclodiphosphate. 2-Phospho-4-(cytidine 5'-diphospho)-2-C-methyl-D-erythritol <=> 2-C-Methyl-D-erythritol 2,4-cyclodiphosphate + CMP (R05637, EC 4.6.1.12). Catalysed by 2-C-methyl-D-erythritol 2,4-cyclodiphosphate synthase: ispF (SO_3437).
6. 2-C-Methyl-D-erythritol 2,4-cyclodiphosphate => 1-Hydroxy-2-methyl-2-butenyl 4-diphosphate. 2-C-Methyl-D-erythritol 2,4-cyclodiphosphate + 2 Reduced ferredoxin <=> 1-Hydroxy-2-methyl-2-butenyl 4-diphosphate + H2O + 2 Oxidized ferredoxin (R08689, EC 1.17.7.1). Catalysed by (E)-4-hydroxy-3-methylbut-2-enyl-diphosphate synthase: ispG (SO_3312). Alternatively: 1-Hydroxy-2-methyl-2-butenyl 4-diphosphate + H2O + Oxidized flavodoxin <=> 2-C-Methyl-D-erythritol 2,4-cyclodiphosphate + Reduced flavodoxin (R10859, EC 1.17.7.3). Catalysed by (E)-4-hydroxy-3-methylbut-2-enyl-diphosphate synthase: ispG.
7. 1-Hydroxy-2-methyl-2-butenyl 4-diphosphate => Isopentenyl diphosphate. 1-Hydroxy-2-methyl-2-butenyl 4-diphosphate + 2 Reduced ferredoxin + 2 H+ <=> Isopentenyl diphosphate + 2 Oxidized ferredoxin + H2O (R05884, EC 1.17.7.4). Catalysed by 4-hydroxy-3-methylbut-2-en-1-yl diphosphate reductase: ispH (SO_3529).
8. Isopentenyl diphosphate <=> Dimethylallyl diphosphate. Reaction R01123. No gene is listed for this step.

## C10-C20 isoprenoid biosynthesis, bacteria (module M00364, partly present)
1. Dimethylallyl diphosphate + Isopentenyl diphosphate => Geranyl diphosphate. Dimethylallyl diphosphate + Isopentenyl diphosphate <=> Diphosphate + Geranyl diphosphate (R01658, EC 2.5.1.1). Catalysed by farnesyl diphosphate synthase: ispA (SO_1526).
2. Geranyl diphosphate + Isopentenyl diphosphate => trans,trans-Farnesyl diphosphate. Geranyl diphosphate + Isopentenyl diphosphate <=> Diphosphate + trans,trans-Farnesyl diphosphate (R02003, EC 2.5.1.10). Catalysed by farnesyl diphosphate synthase: ispA.
3. trans,trans-Farnesyl diphosphate + Isopentenyl diphosphate => Geranylgeranyl diphosphate. Reaction R02061. No gene is listed for this step.

## Further reactions
Acetyl-CoA <=> Acetoacetyl-CoA. 2 Acetyl-CoA <=> CoA + Acetoacetyl-CoA (R00238, EC 2.3.1.9). Catalysed by acetyl-CoA C-acetyltransferase: ivdA (SO_1677).
trans-Anhydromevalonate 5-phosphate => Isopentenyl phosphate. trans-Anhydromevalonate 5-phosphate <=> Isopentenyl phosphate + CO2 (R12895, EC 4.1.1.126). Catalysed by flavin prenyltransferase: ubiX (SO_3804).
1-Hydroxy-2-methyl-2-butenyl 4-diphosphate => Dimethylallyl diphosphate. Dimethylallyl diphosphate + 2 Oxidized ferredoxin + H2O <=> 1-Hydroxy-2-methyl-2-butenyl 4-diphosphate + 2 Reduced ferredoxin + 2 H+ (R08210, EC 1.17.7.4). Catalysed by 4-hydroxy-3-methylbut-2-en-1-yl diphosphate reductase: ispH.
trans,trans-Farnesyl diphosphate => di-trans,poly-cis-Undecaprenyl diphosphate. trans,trans-Farnesyl diphosphate + 8 Isopentenyl diphosphate <=> di-trans,poly-cis-Undecaprenyl diphosphate + 8 Diphosphate (R06447, EC 2.5.1.31). Catalysed by undecaprenyl diphosphate synthase: uppS (SO_1633).
trans,trans-Farnesyl diphosphate => all-trans-Octaprenyl diphosphate. trans,trans-Farnesyl diphosphate + 5 Isopentenyl diphosphate <=> all-trans-Octaprenyl diphosphate + 5 Diphosphate (R09248, EC 2.5.1.90). Catalysed by octaprenyl-diphosphate synthase: ispB (SO_3653).

## Compounds on the reference map, across all species
Pyruvate; Acetyl-CoA; D-Glyceraldehyde 3-phosphate; Isopentenyl diphosphate; Dimethylallyl diphosphate; Acetoacetyl-CoA; Geranyl diphosphate; Geranylgeranyl diphosphate; (S)-3-Hydroxy-3-methylglutaryl-CoA; (R)-Mevalonate; trans,trans-Farnesyl diphosphate; (R)-5-Phosphomevalonate; (2E,6E)-Farnesol; (R)-5-Diphosphomevalonate; all-trans-Hexaprenyl diphosphate; cis-1,4-Polyisoprene; 2-trans,6-trans-Farnesal; all-trans-Nonaprenyl diphosphate; all-trans-Octaprenyl diphosphate; all-trans-Heptaprenyl diphosphate; all-trans-Pentaprenyl diphosphate; Protein C-terminal S-farnesyl-L-cysteine; di-trans,poly-cis-Undecaprenyl diphosphate; Protein C-terminal S-farnesyl-L-cysteine methyl ester; Phytyl diphosphate; ditrans,polycis-Polyprenyl diphosphate; Polyprenol; 2-C-Methyl-D-erythritol 4-phosphate; 4-(Cytidine 5'-diphospho)-2-C-methyl-D-erythritol; 2-Phospho-4-(cytidine 5'-diphospho)-2-C-methyl-D-erythritol; 1-Deoxy-D-xylulose 5-phosphate; 2-C-Methyl-D-erythritol 2,4-cyclodiphosphate; 1-Hydroxy-2-methyl-2-butenyl 4-diphosphate; Isoprene; 2-cis,6-trans-Farnesyl diphosphate; all-trans-Decaprenyl diphosphate; trans,octacis-Decaprenyl diphosphate; Farnesylcysteine; 2-cis,6-cis-Farnesyl diphosphate; tritrans,heptacis-Undecaprenyl diphosphate; trans,polycis-Polyprenyl diphosphate; S-Farnesyl protein; trans,trans-Farnesyl phosphate; Isopentenyl phosphate; (R)-Mevalonate 3-phosphate; (R)-Mevalonate 3,5-bisphosphate; trans-Anhydromevalonate 5-phosphate

## Related pathways
Glycolysis / Gluconeogenesis; Ubiquinone and other terpenoid-quinone biosynthesis; Cysteine and methionine metabolism
